Thiamine diphosphate biosynthesis in Bacteroides reticulotermitis

Class: Cofactor biosynthesis. Proteins placed by automatic annotation (unreviewed entries).

Sub-pathway: thiamine phosphate from 4-amino-2-methyl-5-diphosphomethylpyrimidine and 4-methyl-5-(2-phosphoethyl)-thiazole
Step 1 of 1: thiamine phosphate synthase (EC 2.5.1.3). Genes: thiE (GGR06_001022, A0A840D3F3)
  2-[(2R,5Z)-2-carboxy-4-methylthiazol-5(2H)-ylidene]ethyl phosphate + 4-amino-2-methyl-5-(diphosphooxymethyl)pyrimidine + 2 H(+) = thiamine phosphate + CO2 + diphosphate [RHEA:47844]
  2-(2-carboxy-4-methylthiazol-5-yl)ethyl phosphate + 4-amino-2-methyl-5-(diphosphooxymethyl)pyrimidine + 2 H(+) = thiamine phosphate + CO2 + diphosphate [RHEA:47848]
  4-methyl-5-(2-phosphooxyethyl)-thiazole + 4-amino-2-methyl-5-(diphosphooxymethyl)pyrimidine + H(+) = thiamine phosphate + diphosphate [RHEA:22328]

Sub-pathway: thiamine diphosphate from thiamine phosphate
Step 1 of 1: thiamine-phosphate kinase (EC 2.7.4.16). Genes: thiL (GGR06_003558, A0A840D291)
  thiamine phosphate + ATP = thiamine diphosphate + ADP [RHEA:15913]

Not placed at a step:
Member: phosphomethylpyrimidine synthase (EC 4.1.99.17). Genes: thiC (GGR06_001024, A0A840CT99)
  5-amino-1-(5-phospho-beta-D-ribosyl)imidazole + S-adenosyl-L-methionine = 4-amino-2-methyl-5-(phosphooxymethyl)pyrimidine + CO + 5'-deoxyadenosine + formate + L-methionine + 3 H(+) [RHEA:24840]
Member: thiazole synthase (EC 2.8.1.10). Genes: thiG (GGR06_001023, A0A840CVC4)
  [ThiS sulfur-carrier protein]-C-terminal-Gly-aminoethanethioate + 2-iminoacetate + 1-deoxy-D-xylulose 5-phosphate = [ThiS sulfur-carrier protein]-C-terminal Gly-Gly + 2-[(2R,5Z)-2-carboxy-4-methylthiazol-5(2H)-ylidene]ethyl phosphate + 2 H2O + H(+) [RHEA:26297]
